Peptidyl-diphthamide biosynthesis in Trema andersonii

Class: Protein modification. Proteins placed by automatic annotation (unreviewed entries).

Member: 2-(3-amino-3-carboxypropyl)histidine synthase (EC 2.5.1.108). Genes: PanWU01x14_088750 (A0A2P5D836)
  L-histidyl-[translation elongation factor 2] + S-adenosyl-L-methionine = 2-[(3S)-amino-3-carboxypropyl]-L-histidyl-[translation elongation factor 2] + S-methyl-5'-thioadenosine + H(+) [RHEA:36783]
Member: diphthine methyl ester synthase (EC 2.1.1.314). Genes: PanWU01x14_077760 (A0A2P5DBX7)
  2-[(3S)-amino-3-carboxypropyl]-L-histidyl-[translation elongation factor 2] + 4 S-adenosyl-L-methionine = diphthine methyl ester-[translation elongation factor 2] + 4 S-adenosyl-L-homocysteine + 3 H(+) [RHEA:42652]
Other members. Genes: PanWU01x14_024430 (A0A2P5DWL8)
